Asparagine degradation I

Organism: Nicotiana attenuata
Source: Plant Reactome R-NAT-1119393; GO: obsolete L-asparagine catabolic process via L-aspartate (GO:0033345)

Inferred computationally, by protein orthology, from the curated rice pathway; names of forms and residue numbers follow that pathway's proteins.

Parent pathway: Amino acid catabolism

Steps in order:

Step 1. Asparaginase
Inputs: H2O + L-Asn
Outputs: L-Asp + NH3
Takes place in: cytosol
Enzyme or catalyst: asparaginase, asparaginase activity (EC 3.5.1.1)
Where:
  L-Asn = L-asparagine zwitterion
  L-Asp = L-aspartate(1-)
  asparaginase = any of LOC109218488, Homologues of asparaginase (LOC_Os03g40070), LOC109208775
  Homologues of asparaginase (LOC_Os03g40070) = any of LOC109223770, A4A49_20651
Next: step 2
Leads on, in another pathway, to: Aspartate aminotransferase (in Aspartate biosynthesis I); Conversion of L-Glu to L-Asp (in Asparagine biosynthesis)

Step 2. Aspartate aminotransferase
Inputs: L-Asp + 2OG
Outputs: L-Glu + OA
Takes place in: cytosol
Where:
  2OG = 2-oxoglutarate(2-)
  L-Glu = L-glutamate(1-)
  OA = oxaloacetate(2-)

Participating genes (4): A4A49_20651, LOC109208775, LOC109218488, LOC109223770